A KEGG organism pathway
Organism: Trichothermofontia sichuanensis (Prokaryotes > Bacteria > Cyanobacteriota > Trichothermofontia)
The steps and any description are KEGG's general ones. This genome's genes are matched to them by orthology.

Reaction sequence 1 (genes listed for only part of it)
1) Formaldehyde => Glycerone. Reaction R01440. No gene is listed for this step.
2) Glycerone => Glycerone phosphate. Reaction R01011. No gene is listed for this step.
3) Glycerone phosphate <=> D-Fructose 1,6-bisphosphate. D-Fructose 1,6-bisphosphate <=> Glycerone phosphate + D-Glyceraldehyde 3-phosphate (R01068, EC 4.1.2.13). Catalysed by fructose-bisphosphate aldolase, class II: fba (OOK60_15480).
4) D-Fructose 1,6-bisphosphate => D-Fructose 6-phosphate. D-Fructose 1,6-bisphosphate + H2O <=> D-Fructose 6-phosphate + Orthophosphate (R00762, EC 3.1.3.11). Catalysed by fructose-1,6-bisphosphatase I: fbp (OOK60_08280); fructose-1,6-bisphosphatase II / sedoheptulose-1,7-bisphosphatase: glpX (OOK60_15700).

Further reactions
  Glycine => L-Serine. 5,10-Methylenetetrahydrofolate + Glycine + H2O <=> Tetrahydrofolate + L-Serine (R00945, EC 2.1.2.1). Catalysed by glycine hydroxymethyltransferase: OOK60_03425.
  2-Phospho-D-glycerate <=> Phosphoenolpyruvate. 2-Phospho-D-glycerate <=> Phosphoenolpyruvate + H2O (R00658, EC 4.2.1.11). Catalysed by enolase 1/2/3: eno (OOK60_13400).
  Phosphoenolpyruvate => Oxaloacetate. Orthophosphate + Oxaloacetate <=> H2O + Phosphoenolpyruvate + CO2 (R00345, EC 4.1.1.31). Catalysed by phosphoenolpyruvate carboxylase: ppc (OOK60_01450).
  Oxaloacetate => (S)-Malate. (S)-Malate + NAD+ <=> Oxaloacetate + NADH + H+ (R00342, EC 1.1.1.37). Catalysed by malate dehydrogenase: mdh (OOK60_03450).
  Acetate <=> Acetyl phosphate. ATP + Acetate <=> ADP + Acetyl phosphate (R00315, EC 2.7.2.1). Catalysed by acetate kinase: OOK60_01210.
  Acetate <=> Acetyl-CoA. ATP + Acetate + CoA <=> AMP + Diphosphate + Acetyl-CoA (R00235, EC 6.2.1.1). Catalysed by acetyl-CoA synthetase: acs (OOK60_11165), acs (OOK60_14570).
  5-Amino-6-(1-D-ribitylamino)uracil => 5-Amino-5-(4-hydroxybenzyl)-6-(D-ribitylimino)-5,6-dihydrouracil. 5-Amino-6-(1-D-ribitylamino)uracil + L-Tyrosine + S-Adenosyl-L-methionine <=> 5-Amino-5-(4-hydroxybenzyl)-6-(D-ribitylimino)-5,6-dihydrouracil + Iminoglycine + L-Methionine + 5'-Deoxyadenosine (R12161, EC 2.5.1.147). Catalysed by 5-amino-6-(D-ribitylamino)uracil---L-tyrosine 4-hydroxyphenyl transferase: cofH (OOK60_08670).
  5-Amino-5-(4-hydroxybenzyl)-6-(D-ribitylimino)-5,6-dihydrouracil => 7,8-Didemethyl-8-hydroxy-5-deazariboflavin. 5-Amino-5-(4-hydroxybenzyl)-6-(D-ribitylimino)-5,6-dihydrouracil + S-Adenosyl-L-methionine <=> 7,8-Didemethyl-8-hydroxy-5-deazariboflavin + Ammonia + L-Methionine + 5'-Deoxyadenosine (R12162, EC 4.3.1.32). Catalysed by 7,8-didemethyl-8-hydroxy-5-deazariboflavin synthase: cofG (OOK60_12125).
  (2R)-O-Phospho-3-sulfolactate => (2R)-3-Sulfolactate. (2R)-O-Phospho-3-sulfolactate + H2O <=> (2R)-3-Sulfolactate + Orthophosphate (R05789, EC 3.1.3.71). Catalysed by 2-phosphosulfolactate phosphatase: OOK60_07405.
  (2R)-3-Sulfolactate => 3-Sulfopyruvate. (2R)-3-Sulfolactate + NAD+ <=> 3-Sulfopyruvate + NADH + H+ (R07136, EC 1.1.1.37). Catalysed by malate dehydrogenase: mdh.
  D-Fructose 6-phosphate => D-Fructose 1,6-bisphosphate. ATP + D-Fructose 6-phosphate <=> ADP + D-Fructose 1,6-bisphosphate (R00756, EC 2.7.1.11). Catalysed by ATP-dependent phosphofructokinase / diphosphate-dependent phosphofructokinase: OOK60_09330.
  3-Phospho-D-glycerate => 3-Phosphonooxypyruvate. 3-Phospho-D-glycerate + NAD+ <=> 3-Phosphonooxypyruvate + NADH + H+ (R01513, EC 1.1.1.95). Catalysed by D-3-phosphoglycerate dehydrogenase / 2-oxoglutarate reductase: serA (OOK60_10845).
  L-Serine => 5,10-Methylenetetrahydromethanopterin. L-Serine + 5,6,7,8-Tetrahydromethanopterin <=> 5,10-Methylenetetrahydromethanopterin + Glycine + H2O (R09099, EC 2.1.2.1). Catalysed by glycine hydroxymethyltransferase: OOK60_03425.
  2-Phospho-D-glycerate <=> 3-Phospho-D-glycerate (R01518, EC 5.4.2.11, 5.4.2.12). Catalysed by 2,3-bisphosphoglycerate-dependent phosphoglycerate mutase: OOK60_10815; 2,3-bisphosphoglycerate-independent phosphoglycerate mutase: gpmI (OOK60_15775).
  Pyruvate => Phosphoenolpyruvate. ATP + Pyruvate + H2O <=> AMP + Phosphoenolpyruvate + Orthophosphate (R00199, EC 2.7.9.2). Catalysed by pyruvate, water dikinase: ppsA (OOK60_01035), OOK60_02670, OOK60_16060.

This pathway is Methane metabolism - Trichothermofontia sichuanensis.
KEGG pathway tsz00680
Class: Metabolism > Energy metabolism
